L-arginine biosynthesis in Nothobranchius furzeri

Class: Amino-acid biosynthesis. Proteins placed by automatic annotation (unreviewed entries).

Sub-pathway: L-arginine from L-ornithine and carbamoyl phosphate
Step 2 of 3: argininosuccinate synthase (EC 6.3.4.5). Genes: ASS1 (A0A1A8A5W3)
  L-citrulline + L-aspartate + ATP = 2-(N(omega)-L-arginino)succinate + AMP + diphosphate + H(+) [RHEA:10932]
